Selenocysteinyl-tRNA(Sec) biosynthesis in Bacillus fungorum

Class: Aminoacyl-tRNA biosynthesis. Proteins placed by automatic annotation (unreviewed entries).

Sub-pathway: L-seryl-tRNA(Sec) from L-serine and tRNA(Sec)
Step 1 of 1: serine--tRNA ligase (EC 6.1.1.11). Genes: serS (CO726_29000, A0A2G6Q5A5)
  tRNA(Sec) + L-serine + ATP = L-seryl-tRNA(Sec) + AMP + diphosphate + H(+) [RHEA:42580]
  tRNA(Ser) + L-serine + ATP = L-seryl-tRNA(Ser) + AMP + diphosphate + H(+) [RHEA:12292]
